Organism: Aspergillus fumigatiaffinis. Proteins placed by automatic annotation (unreviewed entries).

Sub-pathway: protein N(6)-(lipoyl)lysine from octanoyl-[acyl-carrier-protein]
Step 2 of 2: lipoyl synthase (EC 2.8.1.8). Genes: CNMCM6805_004167 (A0A8H4M3C8)
  [[Fe-S] cluster scaffold protein carrying a second [4Fe-4S](2+) cluster] + N(6)-octanoyl-L-lysyl-[protein] + 2 oxidized [2Fe-2S]-[ferredoxin] + 2 S-adenosyl-L-methionine + 4 H(+) = [[Fe-S] cluster scaffold protein] + N(6)-[(R)-dihydrolipoyl]-L-lysyl-[protein] + 4 Fe(3+) + 2 hydrogen sulfide + 2 5'-deoxyadenosine + 2 L-methionine + 2 reduced [2Fe-2S]-[ferredoxin] [RHEA:16585]

Not placed at a step:
Other members. Genes: CNMCM6805_007876 (A0A8H4MB48)

Pathway: protein lipoylation via endogenous pathway (protein modification) in Aspergillus fumigatiaffinis.
